Organism: Saccharomyces cerevisiae S288C
Source: YeastCyc 27.5
This pathway was predicted computationally in this organism.

Steps:
1. 4-methyl-5-(2-phosphooxyethyl)thiazole + 4-amino-2-methyl-5-(diphosphomethyl)pyrimidine + H+ => thiamine phosphate + diphosphate (EC 2.5.1.3)
   enzyme: TMP diphosphorylase, encoded by THI6 (YPL214C); inhibited by p-chloromercuribenzoate; evidence: experimental, PMID 8394314, 7982968
2. thiamine phosphate + H2O => thiamine + phosphate (EC 3.1.3.100)
   enzyme: Digs Into Agar, encoded by DIA3 (YDL024C)
   enzyme: acid phosphatase, encoded by PHO12 (YHR215W), PHO5 (YBR093C), PHO3 (YBR092C)
3. thiamine + ATP => H+ + thiamine diphosphate + AMP (EC 2.7.6.2)
   enzyme: thiamine pyrophosphokinase, encoded by THI80 (YOR143C); evidence: experimental, PMID 8394343

Genes (7): THI6, DIA3, PHO12, PHO5, PHO3, THI80, PHO11

Pathway name: thiamine diphosphate biosynthesis IV (eukaryotes)

Identifier: PWY-6908
Synonyms: thiamin diphosphate biosynthesis IV (eukaryotes); vitamin B1 biosynthesis IV (eukaryotes); thiamine diphosphate biosynthesis (plants)
Pathway class: Thiamine Diphosphate Biosynthesis
Part of: thiamin formation from pyrithiamine and oxythiamine
Linked pathways: 4-amino-2-methyl-5-(diphosphomethyl)pyrimidine -> 4-amino-2-methyl-5-diphosphomethylpyrimidine biosynthesis II; 4-methyl-5-(2-phosphooxyethyl)thiazole -> thiazole biosynthesis III
Evidence: computational
